Organism: Sanguibacter antarcticus. Proteins placed by automatic annotation (unreviewed entries).

Sub-pathway: (S)-allantoin from urate
Step 1 of 3: factor independent urate hydroxylase (EC 1.7.3.3). Genes: ATL42_2882 (A0A2A9E9R4)
  urate + O2 + H2O = 5-hydroxyisourate + H2O2 [RHEA:21368]

Pathway: urate degradation (purine metabolism) in Sanguibacter antarcticus.
